Organism: Elaeis guineensis
Source: MapMan bin assignment (PLAZA 5.0)

Genes assigned to this bin (2):
- p5.00_sc00013_p0189
- p5.00_sc00014_p0090

MapMan bin: Vesicle trafficking > endocytic trafficking > ESCRT-mediated sorting > ESCRT-III complex > associated component FREE1
Identifier: 22.4.1.3.7
Parent bin: Vesicle trafficking > endocytic trafficking > ESCRT-mediated sorting > ESCRT-III complex
